A KEGG organism pathway
Organism: Propioniciclava coleopterorum (Prokaryotes > Bacteria > Actinomycetota > Propioniciclava)
Projected from a reference pathway through KEGG orthologs, so not all of it need apply to this organism.
Only part of this genome's gene assignments is listed here.

Genes:
- G7070_02810: DNA-directed RNA polymerase subunit alpha [K03040; EC 2.7.7.6]
- G7070_03045: DNA-directed RNA polymerase subunit beta' [K03046; EC 2.7.7.6]
- G7070_16370: DNA-directed RNA polymerase subunit omega [K03060; EC 2.7.7.6]

This pathway is RNA polymerase - Propioniciclava coleopterorum.
KEGG pathway prv03020
Class: Genetic Information Processing > Transcription
